Methanobacterium sp. BAmetb5

Carbohydrate-active enzymes of this genome, by CAZy family (locus or protein name [GenBank protein]).
Taxonomy ID: 2025351
Lineage: cellular organisms; Archaea; Methanobacteriati; Methanobacteriota; Methanomada group; Methanobacteria; Methanobacteriales; Methanobacteriaceae; Methanobacterium; unclassified Methanobacterium
GlycosylTransferases (GT) in 42 proteins

GT1
  CIT02_11880 [AXV40963.1]
GT2
  CIT02_01250 [AXV39032.1]
  CIT02_10785 [AXV40759.1]
  CIT02_10735 [AXV40750.1]
  CIT02_01220 [AXV39026.1]
  CIT02_02255 [AXV39223.1]
  CIT02_06190 [AXV39928.1]
  CIT02_10745 [AXV40752.1]
  CIT02_01260 (fragment) [AXV40985.1]
  CIT02_01225 [AXV39027.1]
  CIT02_11840 [AXV40957.1]
  CIT02_02315 [AXV39235.1]
  CIT02_00490 [AXV38893.1]
  CIT02_00635 (fragment) [AXV38920.1]
  CIT02_02295 [AXV39231.1]
  CIT02_11830 [AXV40955.1]
  CIT02_00720 [AXV38936.1]
  CIT02_10775 [AXV40757.1]
  CIT02_03155 [AXV39380.1]
  CIT02_02285 [AXV39229.1]
GT2+GT1
  CIT02_10855 [AXV40773.1]
GT4
  CIT02_02265 [AXV39225.1]
  CIT02_00590 [AXV38911.1]
  CIT02_02270 [AXV39226.1]
  CIT02_01245 [AXV39031.1]
  CIT02_02260 [AXV39224.1]
  CIT02_02305 [AXV39233.1]
  CIT02_00595 [AXV38912.1]
  CIT02_02290 [AXV39230.1]
  CIT02_11810 [AXV40951.1]
  CIT02_03130 [AXV39375.1]
  CIT02_11805 [AXV40950.1]
  CIT02_02320 [AXV39236.1]
  CIT02_02280 [AXV39228.1]
  CIT02_01240 [AXV39030.1]
  CIT02_11825 [AXV40954.1]
  CIT02_00580 [AXV40977.1]
GT28
  CIT02_05520 [AXV39809.1]
GT66
  CIT02_11860 [AXV41107.1]
  CIT02_10590 [AXV40722.1]
GT81
  CIT02_07790 [AXV40224.1]